Fructose and mannose metabolism in unclassified Lachnospiraceae (metagenomic species pangenome msp_0816c)
Subsystem of Gut microbiome atlas model msp_0816c, a genome-scale metabolic model of unclassified Lachnospiraceae (metagenomic species pangenome msp_0816c). It holds 15 reactions.
The model file names no subsystems; reactions are grouped by the subsystem or pathway that their identifiers have in BiGG, VMH, KEGG or MetaCyc, so a group may be only a fragment of its pathway.

1. D-Glucitol:NAD+ 2-oxidoreductase (rxn00634), EC 1.1.1.14, 1.1.1.15
   NAD + Sorbitol <-> NADH + H+ + D-Fructose  (cytosol)

2. D-Mannose 6-phosphate 1,6-phosphomutase (rxn01329), EC 5.4.2.8
   D-mannose-6-phosphate <-> D-Mannose1-phosphate  (cytosol)

3. GTP:alpha-D-mannose-1-phosphate guanylyltransferase (rxn00641), EC 2.7.7.13
   GTP + D-Mannose1-phosphate <-> PPi + GDP-mannose  (cytosol)

4. GDPmannose 4,6-hydro-lyase (rxn00642), EC 4.2.1.47
   GDP-mannose -> H2O + GDP-4-dehydro-D-rhamnose  (cytosol)

5. GDP-L-fucose:NADP+ 4-oxidoreductase (3,5-epimerizing) (rxn03962), EC 1.1.1.271
   NADPH + H+ + GDP-4-dehydro-D-rhamnose -> NADP + GDP-L-fucose  (cytosol)

6. ATP:D-fructose-1-phosphate 6-phosphotransferase (rxn01492), EC 2.7.1.56
   ATP + D-fructose-1-phosphate -> ADP + D-fructose-1,6-bisphosphate  (cytosol)

7. rxn01619, EC 4.1.2.-
   2-Dehydro-3-deoxy-L-rhamnonate <-> Pyruvate + L-Lactaldehyde  (cytosol)

8. L-Fuculose-1-phosphate lactaldehyde-lyase (rxn01620), EC 4.1.2.17
   L-Fuculose1-phosphate <-> Glycerone-phosphate + L-Lactaldehyde  (cytosol)

9. L-Rhamnulose-1-phosphate lactaldehyde-lyase (rxn01621), EC 4.1.2.19
   L-Rhamnulose 1-phosphate <-> Glycerone-phosphate + L-Lactaldehyde  (cytosol)

10. L-Rhamnose ketol-isomerase (rxn01761), EC 5.3.1.14
   L-Rhamnose <-> L-Rhamnulose  (cytosol)

11. ATP:L-rhamnulose 1-phosphotransferase (rxn02161), EC 2.7.1.5
   ATP + L-Rhamnulose <-> ADP + L-Rhamnulose 1-phosphate  (cytosol)

12. D-Fructose 1-phosphate D-glyceraldehyde-3-phosphate-lyase (rxn01870), EC 4.1.2.13
   D-fructose-1-phosphate -> Glycerone-phosphate + D-Glyceraldehyde  (cytosol)

13. ATP:6-deoxy-L-galactose 1-phosphotransferase (rxn02262), EC 2.7.1.52
   ATP + L-Fucose <-> ADP + L-Fucose 1-phosphate  (cytosol)

14. L-Fucose ketol-isomerase (rxn02263), EC 5.3.1.25
   L-Fucose <-> L-Fuculose  (cytosol)

15. ATP:L-fuculose 1-phosphotransferase (rxn02319), EC 2.7.1.51
   ATP + L-Fuculose -> ADP + L-Fuculose1-phosphate  (cytosol)